A KEGG organism pathway
Organism: Trichodesmium erythraeum (Prokaryotes > Bacteria > Cyanobacteriota > Trichodesmium)
Projected from a reference pathway through KEGG orthologs, so not all of it need apply to this organism.

Genes:
Tery_2939: DNA-directed RNA polymerase, beta subunit [K03043; EC 2.7.7.6]
Tery_2937: DNA-directed RNA polymerase, beta'' subunit [K03046; EC 2.7.7.6]
Tery_2938: DNA-directed RNA polymerase, gamma subunit [K03046; EC 2.7.7.6]
Tery_2988: DNA-directed RNA polymerase, alpha subunit [K03040; EC 2.7.7.6]
Tery_3443: DNA-directed RNA polymerase, omega subunit [K03060; EC 2.7.7.6]

Name of this pathway: RNA polymerase - Trichodesmium erythraeum
KEGG pathway ter03020
Class: Genetic Information Processing > Transcription
